Carbon fixation pathways in prokaryotes - Streptomyces mobaraensis
KEGG pathway smob00720
Organism: Streptomyces mobaraensis (Prokaryotes > Bacteria > Actinomycetota > Streptomyces)
Derived from the reference map by orthology, which does not show that the pathway is active here.
Only part of this genome's gene assignments is listed here.
Class: Metabolism > Energy metabolism

[Phosphate acetyltransferase-acetate kinase pathway, acetyl-CoA => acetate (module M00579, complete in this genome)]
Step 1: Acetyl-CoA <=> Acetyl phosphate. Acetyl-CoA + Orthophosphate <=> CoA + Acetyl phosphate (R00230, EC 2.3.1.8). Catalysed by phosphate acetyltransferase: pta (J7W19_22490).
Step 2: Acetyl phosphate <=> Acetate. ATP + Acetate <=> ADP + Acetyl phosphate (R00315, EC 2.7.2.1). Catalysed by acetate kinase: J7W19_22485.

[Reductive citrate cycle (Arnon-Buchanan cycle) (module M00173, partly present)]
Step 1: Acetyl-CoA => Pyruvate. 2 Reduced ferredoxin + Acetyl-CoA + CO2 + 2 H+ <=> 2 Oxidized ferredoxin + Pyruvate + CoA (R01196, EC 1.2.7.11). Catalysed by 2-oxoglutarate/2-oxoacid ferredoxin oxidoreductase subunit alpha: J7W19_14205; 2-oxoglutarate/2-oxoacid ferredoxin oxidoreductase subunit beta: J7W19_14210.
Step 2: Pyruvate => Phosphoenolpyruvate. ATP + Pyruvate + Orthophosphate <=> AMP + Phosphoenolpyruvate + Diphosphate (R00206, EC 2.7.9.1). Catalysed by pyruvate, orthophosphate dikinase: J7W19_03515, J7W19_10050.
Step 3: Phosphoenolpyruvate => Oxaloacetate. Orthophosphate + Oxaloacetate <=> H2O + Phosphoenolpyruvate + CO2 (R00345, EC 4.1.1.31). Catalysed by phosphoenolpyruvate carboxylase: ppc (J7W19_12810).
Step 4: Oxaloacetate => (S)-Malate. (S)-Malate + NAD+ <=> Oxaloacetate + NADH + H+ (R00342, EC 1.1.1.37). Catalysed by malate dehydrogenase: J7W19_19765.
Step 5: (S)-Malate <=> Fumarate. (S)-Malate <=> Fumarate + H2O (R01082, EC 4.2.1.2). Catalysed by fumarate hydratase, class I: J7W19_20745; fumarate hydratase, class II: J7W19_20735.
Step 6: Fumarate <=> Succinate. Quinone + Succinate <=> Hydroquinone + Fumarate (R02164, EC 1.3.5.1). Catalysed by succinate dehydrogenase flavoprotein subunit: J7W19_11060, J7W19_19980, J7W19_20870; succinate dehydrogenase iron-sulfur subunit: J7W19_11065, J7W19_19975, J7W19_20865; succinate dehydrogenase membrane anchor subunit: J7W19_19985.
Step 7: Succinate => Succinyl-CoA. ATP + Succinate + CoA <=> ADP + Orthophosphate + Succinyl-CoA (R00405, EC 6.2.1.5). Catalysed by succinyl-CoA synthetase alpha subunit: sucD (J7W19_19710); succinyl-CoA synthetase beta subunit: sucC (J7W19_19705).
Step 8: Succinyl-CoA => 2-Oxoglutarate. 2 Reduced ferredoxin + Succinyl-CoA + CO2 + 2 H+ <=> 2 Oxidized ferredoxin + 2-Oxoglutarate + CoA (R01197, EC 1.2.7.11, 1.2.7.3). Catalysed by 2-oxoglutarate/2-oxoacid ferredoxin oxidoreductase subunit alpha: J7W19_14205; 2-oxoglutarate/2-oxoacid ferredoxin oxidoreductase subunit beta: J7W19_14210.
Step 9: 2-Oxoglutarate => Isocitrate. Isocitrate + NADP+ <=> 2-Oxoglutarate + CO2 + NADPH + H+ (R00267, EC 1.1.1.42). Catalysed by isocitrate dehydrogenase: J7W19_28050.
Step 10: Isocitrate => cis-Aconitate. Isocitrate <=> cis-Aconitate + H2O (R01900, EC 4.2.1.3). Catalysed by aconitate hydratase A / 2-methylisocitrate dehydratase: acnA (J7W19_24870).
Step 11: cis-Aconitate => Citrate. Citrate <=> cis-Aconitate + H2O (R01325, EC 4.2.1.3). Catalysed by aconitate hydratase A / 2-methylisocitrate dehydratase: acnA.
Step 12: Citrate => (3S)-Citryl-CoA. Reaction R01322.
Step 13: (3S)-Citryl-CoA => Oxaloacetate + Acetyl-CoA. Reaction R00354.

[Further reactions]
  (S)-Methylmalonyl-CoA => (R)-Methylmalonyl-CoA. (R)-Methylmalonyl-CoA <=> (S)-Methylmalonyl-CoA (R02765, EC 5.1.99.1). Catalysed by methylmalonyl-CoA/ethylmalonyl-CoA epimerase: mce (J7W19_22380).
  (R)-Methylmalonyl-CoA <=> Succinyl-CoA (R00833, EC 5.4.99.2). Catalysed by methylmalonyl-CoA mutase: scpA (J7W19_03920), mutA (J7W19_03925); methylmalonyl-CoA mutase, N-terminal domain: J7W19_20020.
  Acetoacetyl-CoA => Acetyl-CoA. 2 Acetyl-CoA <=> CoA + Acetoacetyl-CoA (R00238, EC 2.3.1.9). Catalysed by acetyl-CoA C-acetyltransferase: J7W19_12535, J7W19_22385, J7W19_27090.
  10-Formyltetrahydrofolate => 5,10-Methenyltetrahydrofolate. 5,10-Methenyltetrahydrofolate + H2O <=> 10-Formyltetrahydrofolate + H+ (R01655, EC 3.5.4.9). Catalysed by methylenetetrahydrofolate dehydrogenase (NADP+) / methenyltetrahydrofolate cyclohydrolase: J7W19_19740.
  5,10-Methenyltetrahydrofolate => 5,10-Methylenetetrahydrofolate. 5,10-Methylenetetrahydrofolate + NADP+ <=> 5,10-Methenyltetrahydrofolate + NADPH (R01220, EC 1.5.1.5). Catalysed by methylenetetrahydrofolate dehydrogenase (NADP+) / methenyltetrahydrofolate cyclohydrolase: J7W19_19740.
  5,10-Methylenetetrahydrofolate => 5-Methyltetrahydrofolate. 5-Methyltetrahydrofolate + NAD+ <=> 5,10-Methylenetetrahydrofolate + NADH + H+ (R07168, EC 1.5.1.54). Catalysed by methylenetetrahydrofolate reductase (NADH): metF (J7W19_08250).
  Acetate => Acetyl-CoA. ATP + Acetate + CoA <=> AMP + Diphosphate + Acetyl-CoA (R00235, EC 6.2.1.1). Catalysed by acetyl-CoA synthetase: acs (J7W19_17460), J7W19_25515.

[Modules complete in this genome]
  Phosphate acetyltransferase-acetate kinase pathway, acetyl-CoA => acetate (M00579)
